Glutamate biosynthesis IV

Organism: Lolium perenne
Source: Plant Reactome R-LPR-1119535; GO: L-glutamate biosynthetic process (GO:0097054)

Inferred computationally, by protein orthology, from the curated rice pathway; names of forms and residue numbers follow that pathway's proteins.

Parent pathway: Amino acid biosynthesis

Steps:

(1) glutamate synthesis (NADH dependent) plastidic
Inputs: NADH + H+ + L-Gln + 2OG
Outputs: NAD+ + 2 L-Glu
Takes place in: plastid stroma
Catalyst: LOC127343353, glutamate synthase (NADH) activity (EC 1.4.1.14)
Where:
  L-Gln = L-glutamine zwitterion
  2OG = 2-oxoglutarate(2-)
  L-Glu = L-glutamate(1-)
Follows, from another pathway: Formation of L-Gln from L-Glu in cytosol (in Glutamine biosynthesis I)

Participating genes (1): LOC127343353